# External stimuli response > virus > tobamovirus multiplication > replication host factor (TOM1)

Organism: Marchantia polymorpha
Source: MapMan bin assignment (PLAZA 5.0)

Genes assigned to this bin (1):
- Mapoly0007s0062

Identifier: 26.11.2.1
Parent bin: External stimuli response > virus > tobamovirus multiplication
